KDO(2)-lipid A biosynthesis in Hasllibacter halocynthiae

Class: Glycolipid biosynthesis. Proteins placed by automatic annotation (unreviewed entries).

Other members. Genes: acpP (BCF33_0994, A0A2T0X8V6)
